DTMP biosynthesis via salvage pathway in Pseudochrobactrum saccharolyticum

Class: Pyrimidine metabolism. Proteins placed by automatic annotation (unreviewed entries).

Sub-pathway: dTMP from thymine
Step 1 of 2: thymidine phosphorylase (EC 2.4.2.4); pyrimidine-nucleoside phosphorylase (EC 2.4.2.2). Genes: deoA (HNQ68_002756, A0A7W8AKR5)
  thymidine + phosphate = 2-deoxy-alpha-D-ribose 1-phosphate + thymine [RHEA:16037]
